KBase model GCF_000316605.1: Lysine biosynthesis
Organism: [Leptolyngbya] sp. PCC 7376
7 reactions and 4 genes.
The model file names no subsystems; reactions are grouped by the subsystem or pathway that their identifiers have in BiGG, VMH, KEGG or MetaCyc, so a group may be only a fragment of its pathway.

- LL-2,6-Diaminopimelate <-> meso-2,6-Diaminopimelate in the cytosol. LL-2,6-Diaminoheptanedioate 2-epimerase (EC 5.1.1.7), encoded by LEPTO7376_RS05600. KEGG R02735.
- ATP + meso-2,6-Diaminopimelate + UDP-N-acetylmuramoyl-L-alanyl-D-glutamate -> ADP + Phosphate + H+ + UDP-N-acetylmuramoyl-L-alanyl-D-gamma-glutamyl-meso-2-6-diaminopimelate in the cytosol. UDP-N-acetylmuramoyl-L-alanyl-D-glutamate:(L)-meso-2,6-diaminoheptanedioate gamma-ligase (ADP-forming) (EC 6.3.2.13), encoded by LEPTO7376_RS11430. KEGG R02788.
- ATP + Ala-Ala + UDP-N-acetylmuramoyl-L-alanyl-D-gamma-glutamyl-meso-2-6-diaminopimelate -> ADP + Phosphate + H+ + UDP-N-acetylmuramoyl-L-alanyl-D-glutamyl-6-carboxy-L-lysyl-D-alanyl- D-alanine in the cytosol. UDP-N-acetylmuramoyl-L-alanyl-D-glutamyl-meso-2,6-diaminoheptanedioate:D-alanyl-D-alanine ligase(ADP-forming) (EC 6.3.2.10, 6.3.2.15), no gene assigned. KEGG R04617.
- H+ + meso-2,6-Diaminopimelate -> CO2 + L-Lysine in the cytosol. meso-2,6-diaminoheptanedioate carboxy-lyase (L-lysine-forming) (EC 4.1.1.20), encoded by LEPTO7376_RS22550. KEGG R00451.
- L-2-Amino-6-oxopimelate -> H2O + H+ + tetrahydrodipicolinate in the cytosol. rxn03012 (EC 3.5.99.-), no gene assigned. KEGG R04336.
- 2-Oxoglutarate + LL-2,6-Diaminopimelate <-> H2O + L-Glutamate + H+ + tetrahydrodipicolinate in the cytosol. LL-2,6-diaminoheptanedioate:2-oxoglutarate aminotransferase (EC 2.6.1.83), encoded by LEPTO7376_RS03535. KEGG R07613.
- NADPH + H+ + Dihydrodipicolinate -> NADP + tetrahydrodipicolinate in the cytosol. 2,3,4,5-Tetrahydrodipicolinate:NADP+ oxidoreductase (EC 1.3.1.26), no gene assigned. KEGG R04199.

Genes: LEPTO7376_RS05600, LEPTO7376_RS11430, LEPTO7376_RS22550, LEPTO7376_RS03535